One CAZy family.
Activities in Family: Modules of approx. 90 residues found so far only in ruminococcal enzymes of families GH5 or GH26. Broad specificity for β-glycans (xyloglucan, glucomannan, galactomannan, barley β-glucan).

The entry described above is Carbohydrate-Binding Module family CBM80.